# Pyrimidine metabolism - Bacillus mycoides WSBC 10204
KEGG pathway bww00240
Organism: Bacillus mycoides WSBC 10204 (Prokaryotes > Bacteria > Bacilli > Bacillus)
Derived from the reference map by orthology, which does not show that the pathway is active here.
Class: Metabolism > Nucleotide metabolism

Pyrimidine ribonucleotide biosynthesis, UMP => UDP/UTP,CDP/CTP (module M00052, complete in this genome):
1) UMP <=> UDP. ATP + UMP <=> ADP + UDP (R00158, EC 2.7.4.22). Catalysed by uridylate kinase: pyrH (bwei_1132), bwei_3227.
2) UDP <=> UTP. ATP + UDP <=> ADP + UTP (R00156, EC 2.7.4.6). Catalysed by nucleoside-diphosphate kinase: ndk (bwei_3477).
3) UTP => CTP. ATP + UTP + Ammonia <=> ADP + Orthophosphate + CTP (R00571, EC 6.3.4.2). Catalysed by CTP synthase: pyrG (bwei_4439). Alternatively: ATP + UTP + L-Glutamine + H2O <=> ADP + Orthophosphate + CTP + L-Glutamate (R00573, EC 6.3.4.2). Catalysed by CTP synthase: pyrG.
4) CTP <=> CDP. ATP + CDP <=> ADP + CTP (R00570, EC 2.7.4.6). Catalysed by nucleoside-diphosphate kinase: ndk.

Deoxyribonucleotide biosynthesis, ADP/GDP/CDP/UDP => dATP/dGTP/dCTP/dUTP (module M00053, complete in this genome):
1) ADP => dADP. dADP + Thioredoxin disulfide + H2O <=> Thioredoxin + ADP (R02017, EC 1.17.4.1). Catalysed by ribonucleoside-diphosphate reductase alpha chain: nrdE (bwei_3653), bwei_3654; ribonucleoside-diphosphate reductase beta chain: nrdF (bwei_3652).
2) dADP => dATP. ATP + dADP <=> ADP + dATP (R01137, EC 2.7.4.6). Catalysed by nucleoside-diphosphate kinase: ndk.
3) New starting compound: GDP => dGDP. dGDP + Thioredoxin disulfide + H2O <=> GDP + Thioredoxin (R02019, EC 1.17.4.1). Catalysed by ribonucleoside-diphosphate reductase alpha chain: nrdE, bwei_3654; ribonucleoside-diphosphate reductase beta chain: nrdF.
4) dGDP => dGTP. ATP + dGDP <=> ADP + dGTP (R01857, EC 2.7.4.6). Catalysed by nucleoside-diphosphate kinase: ndk.
5) New starting compound: CDP => dCDP. dCDP + Thioredoxin disulfide + H2O <=> Thioredoxin + CDP (R02024, EC 1.17.4.1). Catalysed by ribonucleoside-diphosphate reductase alpha chain: nrdE, bwei_3654; ribonucleoside-diphosphate reductase beta chain: nrdF.
6) dCDP <=> dCTP. ATP + dCDP <=> ADP + dCTP (R02326, EC 2.7.4.6). Catalysed by nucleoside-diphosphate kinase: ndk.
7) New starting compound: UDP => dUDP. dUDP + Thioredoxin disulfide + H2O <=> Thioredoxin + UDP (R02018, EC 1.17.4.1). Catalysed by ribonucleoside-diphosphate reductase alpha chain: nrdE, bwei_3654; ribonucleoside-diphosphate reductase beta chain: nrdF.
8) dUDP <=> dUTP. ATP + dUDP <=> ADP + dUTP (R02331, EC 2.7.4.6). Catalysed by nucleoside-diphosphate kinase: ndk.

De novo pyrimidine biosynthesis, glutamine (+ PRPP) => UMP (module M00051, partly present):
1) L-Glutamine => Carbamoyl phosphate. 2 ATP + L-Glutamine + HCO3- + H2O <=> 2 ADP + Orthophosphate + L-Glutamate + Carbamoyl phosphate (R00575, EC 6.3.5.5). Catalysed by carbamoyl-phosphate synthase large subunit: carB1 (bwei_1068); carbamoyl-phosphate synthase small subunit: carA (bwei_1067).
2) Carbamoyl phosphate => N-Carbamoyl-L-aspartate. Carbamoyl phosphate + L-Aspartate <=> Orthophosphate + N-Carbamoyl-L-aspartate (R01397, EC 2.1.3.2). Catalysed by aspartate carbamoyltransferase catalytic subunit: pyrB (bwei_1065).
3) N-Carbamoyl-L-aspartate <=> (S)-Dihydroorotate. (S)-Dihydroorotate + H2O <=> N-Carbamoyl-L-aspartate (R01993, EC 3.5.2.3). Catalysed by dihydroorotase: dho (bwei_0034), pyrC (bwei_1066).
4) (S)-Dihydroorotate <=> Orotate. (S)-Dihydroorotate + NAD+ <=> Orotate + H+ + NADH (R01869, EC 1.3.1.14). Catalysed by dihydroorotate dehydrogenase electron transfer subunit: pyrK (bwei_1069); dihydroorotate dehydrogenase (NAD+) catalytic subunit: pyrD (bwei_1070).
5) Orotate + 5-Phospho-alpha-D-ribose 1-diphosphate <=> Orotidine 5'-phosphate. Orotidine 5'-phosphate + Diphosphate <=> Orotate + 5-Phospho-alpha-D-ribose 1-diphosphate (R01870, EC 2.4.2.10). Catalysed by orotate phosphoribosyltransferase: pyrE (bwei_1072).
6) Orotidine 5'-phosphate => UMP. Orotidine 5'-phosphate <=> UMP + CO2 (R00965, EC 4.1.1.23). Catalysed by orotidine-5'-phosphate decarboxylase: pyrF (bwei_1071), ura3 (bwei_5862).

Pyrimidine deoxyribonucleotide biosynthesis, UDP => dTTP (module M00938, partly present):
1) UDP => dUDP. Reaction R02018 (nrdE, bwei_3654, nrdF), as in step 7 of module M00053.
2) dUDP <=> dUTP. Reaction R02331 (ndk), as in step 8 of module M00053.
3) dUTP => dUMP. Reaction R02100. No gene is listed for this step.
4) dUMP => dTMP. dUMP + 5,10-Methylenetetrahydrofolate <=> Dihydrofolate + dTMP (R02101, EC 2.1.1.45). Catalysed by thymidylate synthase: thyA (bwei_2802).
5) dTMP => dTDP. ATP + dTMP <=> ADP + dTDP (R02094, EC 2.7.4.9). Catalysed by dTMP kinase: tmk (bwei_5657).
6) dTDP <=> dTTP. ATP + dTDP <=> ADP + dTTP (R02093, EC 2.7.4.6). Catalysed by nucleoside-diphosphate kinase: ndk.

Further reactions:
  Uracil => UMP. UMP + Diphosphate <=> Uracil + 5-Phospho-alpha-D-ribose 1-diphosphate (R00966, EC 2.4.2.9). Catalysed by uracil phosphoribosyltransferase: upp (bwei_4464); pyrimidine operon attenuation protein / uracil phosphoribosyltransferase: pyrR (bwei_1063).
  UMP => Uridine. UMP + H2O <=> Uridine + Orthophosphate (R00963, EC 3.1.3.5). Catalysed by 5'-nucleotidase: yhcR (bwei_0849).
  Uridine => UMP. ATP + Uridine <=> ADP + UMP (R00964, EC 2.7.1.48). Catalysed by uridine kinase: bwei_0559, bwei_2017, bwei_4021.
  Uridine => UMP. UTP + Uridine <=> UDP + UMP (R00967). Catalysed by uridine kinase: bwei_0559, bwei_2017, bwei_4021.
  Uridine => UMP. GTP + Uridine <=> GDP + UMP (R00968, EC 2.7.1.48). Catalysed by uridine kinase: bwei_0559, bwei_2017, bwei_4021.
  Uridine => UMP. ITP + Uridine <=> IDP + UMP (R00970). Catalysed by uridine kinase: bwei_0559, bwei_2017, bwei_4021.
  Uridine <=> Uracil. Uridine + Orthophosphate <=> Uracil + alpha-D-Ribose 1-phosphate (R01876, EC 2.4.2.2). Catalysed by pyrimidine-nucleoside phosphorylase: pdp2 (bwei_0864), pdp (bwei_3133).
  Uridine => UMP. dGTP + Uridine <=> dGDP + UMP (R01880). Catalysed by uridine kinase: bwei_0559, bwei_2017, bwei_4021.
  Uridine => UMP. dTTP + Uridine <=> dTDP + UMP (R02097). Catalysed by uridine kinase: bwei_0559, bwei_2017, bwei_4021.
  Uridine => UMP. dCTP + Uridine <=> dCDP + UMP (R02327). Catalysed by uridine kinase: bwei_0559, bwei_2017, bwei_4021.
  Uridine => UMP. dUTP + Uridine <=> dUDP + UMP (R02332). Catalysed by uridine kinase: bwei_0559, bwei_2017, bwei_4021.
  dUMP => dUDP. ATP + dUMP <=> ADP + dUDP (R02098, EC 2.7.4.9). Catalysed by dTMP kinase: tmk.
  dUMP => Deoxyuridine. dUMP + H2O <=> Deoxyuridine + Orthophosphate (R02102, EC 3.1.3.5). Catalysed by 5'-nucleotidase: yhcR.
  Deoxyuridine => dUMP. ATP + Deoxyuridine <=> ADP + dUMP (R02099, EC 2.7.1.21). Catalysed by thymidine kinase: tdk (bwei_4448).
  Deoxyuridine <=> Uracil. Deoxyuridine + Orthophosphate <=> Uracil + 2-Deoxy-D-ribose 1-phosphate (R02484, EC 2.4.2.2). Catalysed by pyrimidine-nucleoside phosphorylase: pdp2, pdp.
  dTMP => Thymidine. dTMP + H2O <=> Thymidine + Orthophosphate (R01569, EC 3.1.3.5). Catalysed by 5'-nucleotidase: yhcR.
  Thymidine => dTMP. ATP + Thymidine <=> ADP + dTMP (R01567, EC 2.7.1.21). Catalysed by thymidine kinase: tdk.
  Thymidine <=> Thymine + 2-Deoxy-D-ribose 1-phosphate. Thymidine + Orthophosphate <=> Thymine + 2-Deoxy-D-ribose 1-phosphate (R01570, EC 2.4.2.2). Catalysed by pyrimidine-nucleoside phosphorylase: pdp2, pdp.
  dTTP => dTMP. dTTP + H2O <=> dTMP + Diphosphate (R11323, EC 3.6.1.-). Catalysed by nucleoside triphosphate pyrophosphatase: maf (bwei_0427).
  UTP => UMP. UTP + H2O <=> UMP + Diphosphate (R00662, EC 3.6.1.-). Catalysed by nucleoside triphosphate pyrophosphatase: maf.
  UTP => dUTP. UTP + Formate <=> dUTP + CO2 + H2O (R11635, EC 1.1.98.6). Catalysed by ribonucleoside-triphosphate reductase (formate): nrdD (bwei_1353).
  CTP => CMP. CTP + H2O <=> CMP + Diphosphate (R00515, EC 3.6.1.-). Catalysed by nucleoside triphosphate pyrophosphatase: maf.
  Cytosine <=> Cytidine. Cytidine + Orthophosphate <=> Cytosine + alpha-D-Ribose 1-phosphate (R02296, EC 2.4.2.2). Catalysed by pyrimidine-nucleoside phosphorylase: pdp2, pdp.
  Cytidine => CMP. ATP + Cytidine <=> ADP + CMP (R00513, EC 2.7.1.48). Catalysed by uridine kinase: bwei_0559, bwei_2017, bwei_4021.
  CMP => Cytidine. CMP + H2O <=> Cytidine + Orthophosphate (R00511, EC 3.1.3.5). Catalysed by 5'-nucleotidase: yhcR.
  Cytidine => CMP. UTP + Cytidine <=> UDP + CMP (R00516). Catalysed by uridine kinase: bwei_0559, bwei_2017, bwei_4021.
  CMP <=> CDP. ATP + CMP <=> ADP + CDP (R00512, EC 2.7.4.25). Catalysed by CMP/dCMP kinase: cmk (bwei_3496).
  dCMP => dUMP. dCMP + H2O <=> dUMP + Ammonia (R01663, EC 3.5.4.12). Catalysed by dCMP deaminase: comEB (bwei_0609).
  dCMP => Deoxycytidine. dCMP + H2O <=> Deoxycytidine + Orthophosphate (R01664, EC 3.1.3.5). Catalysed by 5'-nucleotidase: yhcR.
  Deoxycytidine => dCMP. ATP + Deoxycytidine <=> ADP + dCMP (R01666, EC 2.7.1.74). Catalysed by deoxyadenosine/deoxycytidine kinase: dck (bwei_5822).
  dCMP <=> dCDP. ATP + dCMP <=> ADP + dCDP (R01665, EC 2.7.4.25). Catalysed by CMP/dCMP kinase: cmk.
  2'-Deoxy-5-hydroxymethylcytidine-5'-diphosphate => 2'-Deoxy-5-hydroxymethylcytidine-5'-triphosphate. 2'-Deoxy-5-hydroxymethylcytidine-5'-diphosphate + ATP <=> 2'-Deoxy-5-hydroxymethylcytidine-5'-triphosphate + ADP (R00139, EC 2.7.4.6). Catalysed by nucleoside-diphosphate kinase: ndk.
  Deoxycytidine => Deoxyuridine. Deoxycytidine + H2O <=> Deoxyuridine + Ammonia (R02485, EC 3.5.4.5). Catalysed by cytidine deaminase: cdd2 (bwei_0634), cdd1 (bwei_3132).
  Cytidine => CMP. GTP + Cytidine <=> GDP + CMP (R00517, EC 2.7.1.48). Catalysed by uridine kinase: bwei_0559, bwei_2017, bwei_4021.
  Cytidine => CMP. dATP + Cytidine <=> dADP + CMP (R01548). Catalysed by uridine kinase: bwei_0559, bwei_2017, bwei_4021.
  Cytidine => Uridine. Cytidine + H2O <=> Uridine + Ammonia (R01878, EC 3.5.4.5). Catalysed by cytidine deaminase: cdd2, cdd1.
  Cytidine => CMP. dGTP + Cytidine <=> dGDP + CMP (R02091). Catalysed by uridine kinase: bwei_0559, bwei_2017, bwei_4021.
  Cytidine => CMP. dCTP + Cytidine <=> dCDP + CMP (R02371). Catalysed by uridine kinase: bwei_0559, bwei_2017, bwei_4021.
  Cytidine => CMP. dUTP + Cytidine <=> dUDP + CMP (R02372). Catalysed by uridine kinase: bwei_0559, bwei_2017, bwei_4021.
  CTP => dCTP. CTP + Formate <=> dCTP + CO2 + H2O (R11636, EC 1.1.98.6). Catalysed by ribonucleoside-triphosphate reductase (formate): nrdD.
  2',3'-Cyclic UMP => 3'-UMP. 2',3'-Cyclic UMP + H2O <=> 3'-UMP (R03538, EC 3.1.4.16). Catalysed by 2',3'-cyclic-nucleotide 2'-phosphodiesterase / 3'-nucleotidase: yfkN (bwei_0826), cpdC2 (bwei_1270), cpdC1 (bwei_2425); 2',3'-cyclic-nucleotide 2'-phosphodiesterase: ymdB (bwei_1180).
  3'-UMP => Uridine. 3'-UMP + H2O <=> Uridine + Orthophosphate (R01877, EC 3.1.3.6). Catalysed by 2',3'-cyclic-nucleotide 2'-phosphodiesterase / 3'-nucleotidase: yfkN, cpdC2, cpdC1.
  2',3'-Cyclic CMP => 3'-CMP. 2',3'-Cyclic CMP + H2O <=> 3'-CMP (R03929, EC 3.1.4.16). Catalysed by 2',3'-cyclic-nucleotide 2'-phosphodiesterase / 3'-nucleotidase: yfkN, cpdC2, cpdC1; 2',3'-cyclic-nucleotide 2'-phosphodiesterase: ymdB.
  3'-CMP => Cytidine. 3'-CMP + H2O <=> Cytidine + Orthophosphate (R02370, EC 3.1.3.6). Catalysed by 2',3'-cyclic-nucleotide 2'-phosphodiesterase / 3'-nucleotidase: yfkN, cpdC2, cpdC1.

Modules complete in this genome:
  Pyrimidine ribonucleotide biosynthesis, UMP => UDP/UTP,CDP/CTP (M00052)
  Deoxyribonucleotide biosynthesis, ADP/GDP/CDP/UDP => dATP/dGTP/dCTP/dUTP (M00053)
